Predicted complex ASIC1-ASIC2-B3GALT4-POM121C
Organism: Homo sapiens
Complex Portal accession: CPX-20720

Components:
POM121C (Nuclear envelope pore membrane protein POM 121C, UniProt A8CG34)
B3GALT4 (Beta-1,3-galactosyltransferase 4, UniProt O96024)
ASIC1 (Acid-sensing ion channel 1, UniProt P78348)
ASIC2 (Acid-sensing ion channel 2, UniProt Q16515)

hu.MAP: huMAP3_08031.1
Evidence: machine learning method evidence used in automatic assertion (ECO:0008004)